Oxidative phosphorylation - Clostridium kluyveri DSM 555
KEGG pathway ckl00190
Organism: Clostridium kluyveri DSM 555 (Prokaryotes > Bacteria > Clostridia > Clostridium)
Derived from the reference map by orthology, which does not show that the pathway is active here.
Class: Metabolism > Energy metabolism

[Reactions]
- Succinate + Quinone => Fumarate + Hydroquinone. Quinone + Succinate <=> Hydroquinone + Fumarate (R02164, EC 1.3.5.1). Catalysed by succinate dehydrogenase iron-sulfur subunit: CKL_0774.
- Ubiquinone + NADH + H+ => Ubiquinol + NAD+. Ubiquinone + NADH + H+ + 4 H+ <=> Ubiquinol + NAD+ + 4 H+ (R11945, EC 7.1.1.2). Catalysed by NADH-quinone oxidoreductase subunit F: CKL_0838.

[Other genes on the map]
- atpA (CKL_3690): AtpA [K02111; EC 7.1.2.2, 7.2.2.1]
- atpD (CKL_3688): AtpD [K02112; EC 7.1.2.2, 7.2.2.1]
- atpG (CKL_3689): AtpG [K02115]
- atpH (CKL_3691): AtpH [K02113]
- atpC (CKL_3687): AtpC [K02114]
- atpB (CKL_3694): AtpB [K02108]
- atpF (CKL_3692): AtpF [K02109]
- atpE (CKL_3693): AtpE [K02110]
- ppaC (CKL_1176): PpaC [K15986; EC 3.6.1.1]
- ppk (CKL_2252): Ppk [K00937; EC 2.7.4.1]

[Modules complete in this genome]
- F-type ATPase, prokaryotes and chloroplasts (M00157)
